N-acetylneuraminate degradation in Alishewanella agri BL06

Class: Amino-sugar metabolism. Proteins placed by automatic annotation (unreviewed entries).

Sub-pathway: D-fructose 6-phosphate from N-acetylneuraminate
Step 5 of 5: glucosamine-6-phosphate deaminase (EC 3.5.99.6). Genes: nagB (AGRI_05342, I9DTN7)
  alpha-D-glucosamine 6-phosphate + H2O = beta-D-fructose 6-phosphate + NH4(+) [RHEA:12172]
